DAP12 interactions

Organism: Canis familiaris
Source: Reactome R-CFA-2172127

Inferred computationally, by protein orthology, from the curated human pathway; names of forms and residue numbers follow that pathway's proteins.

References, PMID: 17220916, 15884055, 19120482, 18192027, 9490415

Parent pathway: Innate Immune System
Sub-pathways:
- DAP12 signaling

Steps in order:

(1) Dimerization of DAP12
Equation: 2 TYROBP → DAP12 dimer
Takes place in: plasma membrane
Where:
  DAP12 dimer = complex of 2 TYROBP
References, PMID: 20890284, 16623599, 9490415
Followed by: step 3, step 7, step 10, step 6, step 9, step 8, step 2, step 4, step 5

(2) Interaction of SIGLEC14/15/16 and DAP12
Equation: SIGLEC14/15/16 + DAP12 dimer → SIGLEC14/15/16:DAP12 dimer
Takes place in: plasma membrane
Where:
  SIGLEC14/15/16 = any of Homologues of SIGLEC14, SIGLEC15, LOC484343(17-481)
  Homologues of SIGLEC14 = any of A0A8I3MMC4, LOC476396(17-396), SIGLEC11
  SIGLEC14/15/16:DAP12 dimer = complex of SIGLEC14/15/16, DAP12 dimer
References, PMID: 18629938, 17483134, 17012248

(3) Interaction of DAP12 and CLM7
Equation: LOC100686711 + DAP12 dimer → CLM7:DAP12
Takes place in: plasma membrane
Where:
  CLM7:DAP12 = complex of LOC100686711, DAP12 dimer
References, PMID: 16920917

(4) SIRP beta binds TYROBP
Equation: Homologues of SIRPB1 + TYROBP → SIRPB1:TYROBP
Takes place in: plasma membrane
Where:
  Homologues of SIRPB1 = any of LOC609523(30-398), A0A8I3P6W8(30-398), LOC485809(30-398), A0A8I3PDV7(30-398), A0A8I3PWS3(30-398), LOC119868972(30-398), A0A8I3S0A6(30-398), SIRPA(30-398), A0A8I3S5W6(30-398)
  SIRPB1:TYROBP = complex of Homologues of SIRPB1, TYROBP
References, PMID: 10940905, 16691243, 10604985

(5) DAP12 interacts with NKG2C
Equation: CD94:NKG2C:HLA-E + DAP12 dimer → HLA-E:CD94:NKG2C:DAP12
Takes place in: plasma membrane
Where:
  CD94:NKG2C:HLA-E = complex of HLA-E, CD94:NKG2C
  HLA-E = complex of B2M(21-119), Ghost homologue of HLA class I histocompatibility antigen, E alpha chain precursor
  CD94:NKG2C = complex of KLRD1, Homologues of KLRC2
  Homologues of KLRC2 = any of A0A8I3PNS2, LOC119866326
  HLA-E:CD94:NKG2C:DAP12 = complex of CD94:NKG2C:HLA-E, DAP12 dimer
References, PMID: 21825173, 15940674, 9655483

(6) Interaction of DAP12 and IREM2
Equation: CD300E + DAP12 dimer → IREM2:DAP12
Takes place in: plasma membrane
Where:
  IREM2:DAP12 = complex of CD300E, DAP12 dimer
References, PMID: 15557162

(7) Interaction of DAP12 and TREM2
Equation: TREM2 + DAP12 dimer → DAP12 dimer:TREM2
Takes place in: plasma membrane
Where:
  DAP12 dimer:TREM2 = complex of TREM2, DAP12 dimer
References, PMID: 11602640, 16951310, 18926286, 16887962, 23151315

(8) Interaction of DAP12 and MDL-1
Equation: CLEC5A + DAP12 dimer → DAP12 dimer:MDL-1
Takes place in: plasma membrane
Where:
  DAP12 dimer:MDL-1 = complex of CLEC5A, DAP12 dimer
References, PMID: 22005300, 20212065, 18496526, 10449773, 19251634, 15884055, 19074552

(9) Interaction of DAP12 and NKp44
Equation: A0A8I3NMD0(22-276) + DAP12 dimer → DAP12:NKp44
Takes place in: plasma membrane
Where:
  DAP12:NKp44 = complex of A0A8I3NMD0(22-276), DAP12 dimer
References, PMID: 14707061, 10049942, 9625766

(10) Interaction of DAP12 and TREM1
Equation: TREM1 + DAP12 dimer → DAP12 dimer:TREM1
Takes place in: plasma membrane
Where:
  DAP12 dimer:TREM1 = complex of TREM1, DAP12 dimer
References, PMID: 10799849, 17110943, 18926286, 15884055, 15351648, 18192027, 12776204

Members (sub-pathways included) (48): A0A8I3MMC4, A0A8I3NMD0, A0A8I3P6W8, A0A8I3PDV7, A0A8I3PNS2, A0A8I3PWS3, A0A8I3S0A6, A0A8I3S5W6, B2M, BTK, CD300E, CLEC5A, FYN, GRAP2, GRB2, HRAS, KLRD1, KLRK1, KRAS, LAT, LCK, LCP2, LOC100686711, LOC119866326, LOC119868972, LOC476396, LOC484343, LOC485809, LOC609523, NRAS, PIK3CA, PIK3CB, PIK3R1, PIK3R2, PLCG1, PLCG2, RAC1, SHC1, SIGLEC11, SIGLEC15, SIRPA, SOS1, SYK, TREM1, TREM2, TYROBP, VAV2, VAV3